Complex: Predicted complex APOC1-APOL1-CAMP-DYSF and others
Organism: Homo sapiens
Complex Portal accession: CPX-14486

Components:
APOL1 (Apolipoprotein L1, UniProt O14791)
KLK10 (Kallikrein-10, UniProt O43240)
DYSF (Dysferlin, UniProt O75923)
APOC1 (Apolipoprotein C-I, UniProt P02654)
CAMP (Cathelicidin antimicrobial peptide, UniProt P49913)
PADI2 (Protein-arginine deiminase type-2, UniProt Q9Y2J8)

hu.MAP: huMAP3_05578.1
Evidence: machine learning method evidence used in automatic assertion (ECO:0008004)